Protein pupylation in Gordonia rhizosphera NBRC 16068

Class: Protein modification. Proteins placed by automatic annotation (unreviewed entries).

Other members. Genes: pafA (GORHZ_142_00050, K6VXS2)
